Organism: Phallusia mammillata. Proteins placed by automatic annotation (unreviewed entries).

Member: molybdopterin synthase (EC 2.8.1.12). Genes: Mocs2-002 (A0A6F9DLV1)
  2 [molybdopterin-synthase sulfur-carrier protein]-C-terminal-Gly-aminoethanethioate + cyclic pyranopterin phosphate + H2O = molybdopterin + 2 [molybdopterin-synthase sulfur-carrier protein]-C-terminal Gly-Gly + 2 H(+) [RHEA:26333]
Member: molybdopterin molybdotransferase (EC 2.10.1.1); molybdopterin adenylyltransferase (EC 2.7.7.75). Genes: Gphn-001 (A0A6F9DDA3), Gphn-002 (A0A6F9DEL2)
  adenylyl-molybdopterin + molybdate = Mo-molybdopterin + AMP + H(+) [RHEA:35047]
  molybdopterin + ATP + H(+) = adenylyl-molybdopterin + diphosphate [RHEA:31331]
Member: cyclic pyranopterin monophosphate synthase (EC 4.6.1.17); GTP 3',8-cyclase (EC 4.1.99.22). Genes: Mocs1 (A0A6F9DLQ1)
  (8S)-3',8-cyclo-7,8-dihydroguanosine 5'-triphosphate = cyclic pyranopterin phosphate + diphosphate [RHEA:49580]
  GTP + AH2 + S-adenosyl-L-methionine = (8S)-3',8-cyclo-7,8-dihydroguanosine 5'-triphosphate + 5'-deoxyadenosine + L-methionine + A + H(+) [RHEA:49576]

Pathway: molybdopterin biosynthesis (cofactor biosynthesis) in Phallusia mammillata.
